A KEGG organism pathway
Organism: Acyrthosiphon pisum (pea aphid) (Eukaryotes > Animals > Insects > other Insecta)
Derived from the reference map by orthology, which does not show that the pathway is active here.

Interactions and regulation (reference wiring, genes placed by orthology):
* vn activates Egfr.
* Egfr activates Shc and dos.
* Shc activates 100159579 [SOS]/100159712 [SOS].
* 100159579 [SOS]/100159712 [SOS] activates Ras85D.
* Ras85D activates Raf.
* Raf binds 14-3-3zeta/103310212 [YWHAB_Q_Z].
* Raf phosphorylates Dsor1.
* Dsor1 phosphorylates rl.
* rl inhibits cic, gro and aop by phosphorylation.
* rl phosphorylates 100568933 [ETS1].
* 100568933 [ETS1] induces expression of pros.
* gro represses expression of 100168680 [NR2E1].
* cic represses expression of 100168680 [NR2E1].
* aop represses expression of pros and 100166031 [LZ].
* 100166031 [LZ] induces expression of pros.
* 100160315 [KEK1]/100167037 [KEK1] inhibits Egfr.
* 100164036 [TOR] activates Shc, dos and 100163524 [PTPN11].
* 100163524 [PTPN11] activates drk and dos.
* drk activates dos and 100159579 [SOS]/100159712 [SOS].
* vap inhibits Ras85D.
* 100575788 [KRN] activates Egfr.
* boss inhibits 100162339 [ROS1].
* 100162339 [ROS1] activates drk, dos and 100163524 [PTPN11].
* RasGAP1 inhibits Ras85D.
* mts dephosphorylates ksr and Raf.
* ksr binds 14-3-3zeta/103310212 [YWHAB_Q_Z].
* cnk activates Raf.
* cnk binds ave.
* msk activates rl.
* emb inhibits aop.
* 100164664 [SIAH1]/103310302 [SIAH1] binds ebi/100163491 [TBL1]/100163922 [TBL1].
* 100164664 [SIAH1]/103310302 [SIAH1] activates eff.
* eff inhibits ttk by ubiquitination.
* ttk represses expression of 100166031 [LZ].
* Src42A phosphorylates 100572862 [DOK2].
* 100572862 [DOK2] activates Shark.
* Shark acts indirectly on msn.
* msn phosphorylates 100161755 [MAP3K9] and 100159713 [MAP3K7].
* msn binds 100575177 [TRAF6].
* 100575177 [TRAF6] binds 100159713 [MAP3K7].
* 100159713 [MAP3K7] phosphorylates 100165019 [MAP2K7] and 100161114 [MAP2K4].
* 100161114 [MAP2K4] phosphorylates bsk.
* bsk phosphorylates 100160348 [JUN]/100161138 [JUN].
* bsk inhibits aop by phosphorylation.
* aop represses expression of 100163532 [BMP4] group (100163532 [BMP4], 100168426 [BMP4], 100168935 [BMP4], 100572599 [BMP4]), 100160884 [PFN]/100161765 [PFN] and 100164369 [DUSP10].
* 100164369 [DUSP10] inhibits bsk by dephosphorylation.
* 100160348 [JUN]/100161138 [JUN] binds 100164827 [FOSLN].
* 100165019 [MAP2K7] phosphorylates bsk.
* 100161755 [MAP3K9] phosphorylates 100165019 [MAP2K7].
* Src64B phosphorylates 100572862 [DOK2].
* Btk phosphorylates 100572862 [DOK2].
* peb inhibits the complex of 100160348 [JUN]/100161138 [JUN] + 100164827 [FOSLN].
* The complex of 100160348 [JUN]/100161138 [JUN] + 100164827 [FOSLN] induces expression of 100163532 [BMP4] group, 100160884 [PFN]/100161765 [PFN] and 100164369 [DUSP10].
* raw inhibits the complex of 100160348 [JUN]/100161138 [JUN] + 100164827 [FOSLN].
* Mtl/100165022 [RAC1]/100168858 [RAC1] activates msn and 100161755 [MAP3K9].
* Cka binds bsk, 100165019 [MAP2K7], 100160348 [JUN]/100161138 [JUN] and 100164827 [FOSLN].
* 100161584 [MAP3K7IP2] binds 100575177 [TRAF6] and 100159713 [MAP3K7].
* Mekk1 phosphorylates lic.
* lic phosphorylates 100169493 [P38]/103310400 [P38].
* 100169493 [P38]/103310400 [P38] phosphorylates 100572713 [MEF2A].
* 100169493 [P38]/103310400 [P38] indirectly induces expression of bi.
* 100572713 [MEF2A] induces expression of Sod2.
* 100168328 [MAP3K5] phosphorylates lic.
* 100159713 [MAP3K7] phosphorylates lic.
* 100161755 [MAP3K9] phosphorylates lic.
* 100163532 [BMP4] group activates 100167815 [BMPR1B].
* 100167815 [BMPR1B] acts indirectly on 100169493 [P38]/103310400 [P38].

Genes:
* 100161937: torso-like protein [K12377]
* tsl (100168743): torso-like protein isoform X2 [K12377]
* 100571095: torso-like protein [K12377]
* 100164036: tyrosine-protein kinase receptor torso [K12378; EC 2.7.10.1]
* aos (100163166): protein giant-lens [K02104]
* vn (100569256): protein vein isoform X2 [K16690]
* 100575788: uncharacterized protein LOC100575788 [K16691]
* Egfr (100168353): epidermal growth factor receptor isoform X1 [K04361; EC 2.7.10.1]
* 100160315: leucine-rich repeat-containing protein 24-like [K20230]
* 100167037: leucine-rich repeat-containing protein 24-like [K20230]
* boss (100160726): uncharacterized protein LOC100160726 [K04623]
* 100162339: proto-oncogene tyrosine-protein kinase ROS [K05088; EC 2.7.10.1]
* Shc (100570104): SHC-transforming protein 1 [K06279]
* drk (100169346): protein enhancer of sevenless 2B-like [K04364]
* dos (100569512): LOW QUALITY PROTEIN: protein daughter of sevenless [K20231]
* 100163524: tyrosine-protein phosphatase non-receptor type 11 isoform X1 [K07293; EC 3.1.3.48]
* 100159579: protein son of sevenless-like [K03099]
* 100159712: protein son of sevenless-like [K03099]
* Ras85D (100159403): K-ras-like [K07827]
* vap (100160561): ras GTPase-activating protein 1 [K04352]
* RasGAP1 (100160287): GTPase-activating protein isoform X2 [K12380]
* Raf (100169206): raf homolog serine/threonine-protein kinase Raf [K04365; EC 2.7.11.1]
* 14-3-3zeta (100161970): 14-3-3 protein zeta [K16197]
* 103310212: 14-3-3-like protein [K16197]
* mts (100144917): protein phosphatase 2 catalytic subunit alpha isoform [K04382; EC 3.1.3.16]
* cnk (100163820): uncharacterized protein LOC100163820 [K17536]
* ave (100165013): protein aveugle [K28209]
* ksr (100165149): kinase suppressor of Ras 1 [K18529; EC 2.7.11.1]
* Dsor1 (100159396): dual specificity mitogen-activated protein kinase kinase dSOR1 [K04368; EC 2.7.12.2]
* rl (100161230): mitogen-activated protein kinase 1 [K04371; EC 2.7.11.24]
* msk (100162886): importin-7 isoform X2 [K20223]
* cic (100163586): putative transcription factor capicua isoform X1 [K20225]
* 100168680: nuclear receptor subfamily 2 group E member 1-like [K08545]
* gro (103308446): transducin-like enhancer protein 4 isoform X1 [K04497]
* 100568933: ETS-like protein pointed [K02678]
* aop (100167539): ets DNA-binding protein pokkuri [K03211]
* emb (100165622): exportin-1 [K14290]
* ttk (100161247): protein tramtrack, alpha isoform isoform X1 [K09237]
* 100164664: uncharacterized protein LOC100164664 isoform X2 [K04506; EC 2.3.2.27]
* 103310302: E3 ubiquitin-protein ligase Siah1 [K04506; EC 2.3.2.27]
* 100163491: F-box-like/WD repeat-containing protein ebi [K04508]
* 100163922: F-box-like/WD repeat-containing protein TBL1X [K04508]
* ebi (100168609): F-box-like/WD repeat-containing protein TBL1XR1 [K04508]
* eff (100145836): effete [K06689; EC 2.3.2.23]
* 100166031: protein lozenge-like isoform X2 [K20214]
* pros (100160397): homeobox protein prospero isoform X1 [K20211]
* 100575234: protein eiger-like [K16678]
* 103308056: protein eiger [K16678]
* 100572862: docking protein 2 [K20234]
* Src42A (100160433): tyrosine-protein kinase Src42A [K08892; EC 2.7.10.2]
* Src64B (100160649): tyrosine-protein kinase Src64B [K05704; EC 2.7.10.2]
* Btk (100168763): tyrosine-protein kinase Btk29A isoform X2 [K07364; EC 2.7.10.2]
* Shark (100168161): tyrosine-protein kinase Shark [K17512; EC 2.7.10.2]
* msn (100162642): serine/threonine-protein kinase mig-15 isoform X2 [K08840; EC 2.7.11.1]
* Mtl (100163291): ras-related C3 botulinum toxin substrate 1 [K04392]
* 100165022: ras-related C3 botulinum toxin substrate 1 isoform Rac1-like [K04392]
* 100168858: ras-related protein Rac1 [K04392]
* 100575177: TNF receptor-associated factor 3 [K03175; EC 2.3.2.27]
* 100161584: uncharacterized protein LOC100161584 isoform X2 [K04404]
* 100161755: mitogen-activated protein kinase kinase kinase 9 [K04417; EC 2.7.11.25]
* 100159713: mitogen-activated protein kinase kinase kinase 7 isoform X1 [K04427; EC 2.7.11.25]
* 100165019: dual specificity mitogen-activated protein kinase kinase 7 [K04431; EC 2.7.12.2]
* 100161114: dual specificity mitogen-activated protein kinase kinase 4 isoform X4 [K04430; EC 2.7.12.2]
* bsk (100163276): stress-activated protein kinase JNK isoform X2 [K04440; EC 2.7.11.24]
* Cka (100163364): striatin-3 [K17608]
* 100160348: transcription factor AP-1-like [K04448]
* 100161138: transcription factor AP-1 [K04448]
* 100164827: transcription factor kayak isoform X2 [K09031]
* peb (100164200): ras-responsive element-binding protein 1 isoform X2 [K20210]
* raw (100161026): uncharacterized protein LOC100161026 isoform X1 [K20235]
* 100163532: protein decapentaplegic [K04662]
* 100168426: protein decapentaplegic-like [K04662]
* 100168935: protein decapentaplegic-like [K04662]
* 100572599: protein decapentaplegic-like [K04662]
* 100160884: profilin [K05759]
* 100161765: profilin-like [K05759]
* 100164369: dual specificity protein phosphatase 10 isoform X2 [K20216; EC 3.1.3.16, 3.1.3.48]
* 100167815: bone morphogenetic protein receptor type-1B [K13578; EC 2.7.11.30]
* Mekk1 (100165908): mitogen-activated protein kinase kinase kinase 4 [K04428; EC 2.7.11.25]
* 100168328: mitogen-activated protein kinase kinase kinase 15 isoform X2 [K04426; EC 2.7.11.25]
* lic (100164531): dual specificity mitogen-activated protein kinase kinase 6 [K04432; EC 2.7.12.2]
* 100169493: mitogen-activated protein kinase p38b isoform X1 [K04441; EC 2.7.11.24]
* 103310400: mitogen-activated protein kinase p38b [K04441; EC 2.7.11.24]
* Duox (100160850): dual oxidase [K13411; EC 1.6.3.1, 1.11.1.-]
* bi (100158703): optomotor-blind protein [K10176]
* 100572713: myocyte-specific enhancer factor 2 [K09260]
* Sod2 (100164663): Superoxide dismutase [Mn], mitochondrial [K04564; EC 1.15.1.1]

Name of this pathway: MAPK signaling pathway - fly - Acyrthosiphon pisum (pea aphid)
KEGG pathway api04013
Class: Environmental Information Processing > Signal transduction
